O-Antigen nucleotide sugar biosynthesis - Taeniopygia guttata (zebra finch)
KEGG pathway tgu00541
Organism: Taeniopygia guttata (zebra finch) (Eukaryotes > Animals > Birds > Passeriformes)
Projected from a reference pathway through KEGG orthologs, so not all of it need apply to this organism.
Class: Metabolism > Glycan biosynthesis and metabolism

## CMP-Neu5Ac/Neu5Gc biosynthesis, animals, UDP-GlcNAc => CMP-Neu5Ac => CMP-Neu5Gc (module M00955, complete in this genome)
1) UDP-N-acetyl-alpha-D-glucosamine => N-Acetyl-D-mannosamine. UDP-N-acetyl-alpha-D-glucosamine + H2O <=> N-Acetyl-D-mannosamine + UDP (R00414, EC 3.2.1.183). Catalysed by bifunctional UDP-N-acetylglucosamine 2-epimerase / N-acetylmannosamine kinase: GNE (100226686).
2) N-Acetyl-D-mannosamine => N-Acetyl-D-mannosamine 6-phosphate. ATP + N-Acetyl-D-mannosamine <=> ADP + N-Acetyl-D-mannosamine 6-phosphate (R02705, EC 2.7.1.60). Catalysed by bifunctional UDP-N-acetylglucosamine 2-epimerase / N-acetylmannosamine kinase: GNE.
3) N-Acetyl-D-mannosamine 6-phosphate <=> N-Acetylneuraminate 9-phosphate. N-Acetylneuraminate 9-phosphate + Orthophosphate <=> N-Acetyl-D-mannosamine 6-phosphate + Phosphoenolpyruvate + H2O (R04435, EC 2.5.1.56, 2.5.1.57). Catalysed by sialic acid synthase: NANS (100227675).
4) N-Acetylneuraminate 9-phosphate => N-Acetylneuraminate. N-Acetylneuraminate 9-phosphate + H2O <=> N-Acetylneuraminate + Orthophosphate (R01805, EC 3.1.3.29). Catalysed by N-acylneuraminate-9-phosphatase: NANP (100222533).
5) N-Acetylneuraminate <=> CMP-N-acetylneuraminate. CTP + N-Acetylneuraminate <=> Diphosphate + CMP-N-acetylneuraminate (R01117, EC 2.7.7.43). Catalysed by N-acylneuraminate/3-deoxy-D-glycero-D-galacto-nononate cytidylyltransferase: CMAS (100225966).
6) CMP-N-acetylneuraminate => CMP-N-glycoloylneuraminate. Reaction R01115. No gene is listed for this step.

## GDP-L-Fuc biosynthesis, GDP-Man => GDP-L-Fuc (module M01016, complete in this genome)
1) GDP-mannose => GDP-4-dehydro-6-deoxy-D-mannose. GDP-mannose <=> GDP-4-dehydro-6-deoxy-D-mannose + H2O (R00888, EC 4.2.1.47). Catalysed by GDPmannose 4,6-dehydratase: GMDS (100229558).
2) GDP-4-dehydro-6-deoxy-D-mannose => GDP-L-fucose. GDP-L-fucose + NADP+ <=> GDP-4-dehydro-6-deoxy-D-mannose + NADPH + H+ (R05692, EC 1.1.1.271). Catalysed by GDP-L-fucose synthase: GFUS (100224347).

## Further reactions
* UDP-glucose => UDP-glucuronate. UDP-glucose + H2O + 2 NAD+ <=> UDP-glucuronate + 2 NADH + 2 H+ (R00286, EC 1.1.1.22). Catalysed by UDPglucose 6-dehydrogenase: UGDH (100217939).
* dTDP-glucose => dTDP-4-oxo-6-deoxy-D-glucose. dTDP-glucose <=> dTDP-4-oxo-6-deoxy-D-glucose + H2O (R06513, EC 4.2.1.46). Catalysed by dTDP-glucose 4,6-dehydratase: TGDS (100220800).
* D-Mannose 6-phosphate => 3-Deoxy-D-glycero-D-galacto-non-2-ulopyranosonate 9-phosphate. Phosphoenolpyruvate + D-Mannose 6-phosphate + H2O <=> 3-Deoxy-D-glycero-D-galacto-non-2-ulopyranosonate 9-phosphate + Orthophosphate (R11439, EC 2.5.1.132). Catalysed by sialic acid synthase: NANS.
* 3-Deoxy-D-glycero-D-galacto-non-2-ulopyranosonate => CMP-3-deoxy-D-glycero-D-galacto-non-2-ulopyranosonate. CTP + 3-Deoxy-D-glycero-D-galacto-non-2-ulopyranosonate <=> Diphosphate + CMP-3-deoxy-D-glycero-D-galacto-non-2-ulopyranosonate (R11441, EC 2.7.7.92). Catalysed by N-acylneuraminate/3-deoxy-D-glycero-D-galacto-nononate cytidylyltransferase: CMAS.
* D-Mannose 1-phosphate <=> GDP-mannose. GTP + D-Mannose 1-phosphate <=> Diphosphate + GDP-mannose (R00885, EC 2.7.7.13). Catalysed by mannose-1-phosphate guanylyltransferase: GMPPA (100228462), 115497028.
* N-Glycoloyl-neuraminate <=> CMP-N-glycoloylneuraminate. CTP + N-Glycoloyl-neuraminate <=> Diphosphate + CMP-N-glycoloylneuraminate (R04215, EC 2.7.7.43). Catalysed by N-acylneuraminate/3-deoxy-D-glycero-D-galacto-nononate cytidylyltransferase: CMAS.
* Ferricytochrome b5 => Ferrocytochrome b5. NADH + 2 Ferricytochrome b5 <=> NAD+ + 2 Ferrocytochrome b5 + H+ (R00100, EC 1.6.2.2). Catalysed by cytochrome-b5 reductase: CYB5R4 (100227837).
* D-Glucose 1-phosphate <=> UDP-glucose. UTP + D-Glucose 1-phosphate <=> Diphosphate + UDP-glucose (R00289, EC 2.7.7.9). Catalysed by UTP--glucose-1-phosphate uridylyltransferase: UGP2 (100217557).
* N-Acetyl-alpha-D-glucosamine 1-phosphate => UDP-N-acetyl-alpha-D-glucosamine. UTP + N-Acetyl-alpha-D-glucosamine 1-phosphate <=> Diphosphate + UDP-N-acetyl-alpha-D-glucosamine (R00416, EC 2.7.7.23). Catalysed by UDP-N-acetylglucosamine/UDP-N-acetylgalactosamine diphosphorylase: UAP1L1 (100217671), UAP1 (100232443).

## Modules complete in this genome
* CMP-Neu5Ac/Neu5Gc biosynthesis, animals, UDP-GlcNAc => CMP-Neu5Ac => CMP-Neu5Gc (M00955)
* GDP-L-Fuc biosynthesis, GDP-Man => GDP-L-Fuc (M01016)
